AMP biosynthesis via salvage pathway in Marinobacter salinexigens

Class: Purine metabolism. Proteins placed by automatic annotation (unreviewed entries).

Sub-pathway: AMP from ADP
Step 1 of 1: adenylate kinase (EC 2.7.4.3). Genes: adk (FWJ25_15250, A0A5B0VB69)
  AMP + ATP = 2 ADP [RHEA:12973]

Sub-pathway: AMP from adenine
Step 1 of 1: adenine phosphoribosyltransferase (EC 2.4.2.7). Genes: apt (FWJ25_03790, A0A5B0VPY9)
  AMP + diphosphate = 5-phospho-alpha-D-ribose 1-diphosphate + adenine [RHEA:16609]
